Entner-Doudoroff pathway in Asaia bogorensis NBRC 16594

Genome GCF_001547995.1 (Alphaproteobacteria); 1 of 1 orthologous groups present.

- Eda, 2-keto-3-deoxy-6-phosphogluconate aldolase (COG0800; EC 4.1.2.14): Asbog_RS06405 (WP_171840729.1, 196 aa)
  2-dehydro-3-deoxy-6-phospho-D-gluconate = D-glyceraldehyde 3-phosphate + pyruvate
